One subsystem of Gut microbiome atlas model msp_0790, a genome-scale metabolic model of unclassified Clostridiales 4 (metagenomic species pangenome msp_0790): 11 reactions.
The model file names no subsystems; reactions are grouped by the subsystem or pathway that their identifiers have in BiGG, VMH, KEGG or MetaCyc, so a group may be only a fragment of its pathway.

- PPi + AMP + Phosphoenolpyruvate -> ATP + Phosphate + Pyruvate + H+ in the cytosol. ATP:pyruvate,orthophosphate phosphotransferase (EC 2.7.9.1), no gene assigned.
- O2 + Phosphate + Pyruvate + 2 H+ -> CO2 + H2O2 + Acetylphosphate in the cytosol. Pyruvate:oxygen 2-oxidoreductase (phosphorylating) (EC 1.2.3.3), no gene assigned.
- NAD + L-Malate <-> NADH + CO2 + Pyruvate in the cytosol. (S)-Malate:NADP+ oxidoreductase(oxaloacetate-decarboxylating) (EC 1.1.1.38, 1.1.1.39, 1.1.1.40, 4.1.1.3), no gene assigned.
- NADP + L-Malate <-> NADPH + CO2 + Pyruvate in the cytosol. (S)-Malate:NADP+ oxidoreductase(oxaloacetate-decarboxylating) (EC 1.1.1.38, 1.1.1.39, 1.1.1.40, 4.1.1.3), no gene assigned.
- NADH + Pyruvate + H+ -> NAD + D-Lactate in the cytosol. (R)-Lactate:NAD+ oxidoreductase (EC 1.1.1.28), no gene assigned.
- Oxaloacetate + H+ -> CO2 + Pyruvate in the cytosol. Oxaloacetate carboxy-lyase (EC 4.1.1.3), no gene assigned.
- CoA + Acetyl adenylate -> AMP + Acetyl-CoA in the cytosol. Acetyl adenylate:CoA ligase (AMP-forming) (EC 6.2.1.1), no gene assigned.
- PPi + Acetyl adenylate -> ATP + Acetate + H+ in the cytosol. Acetate:CoA ligase (AMP-forming) (EC 6.2.1.1), no gene assigned.
- H2O + (R)-S-Lactoylglutathione -> GSH + H+ + D-Lactate in the cytosol. S-(2-Hydroxyacyl)glutathione hydrolase (EC 3.1.2.6), no gene assigned.
- Phosphoenolpyruvate + NDP -> Pyruvate + NTP in the cytosol. NTP:pyruvate O2-phosphotransferase (EC 2.7.1.40), no gene assigned.
- (R)-S-Lactoylglutathione -> GSH + 2-Oxopropanal in the cytosol. (R)-S-Lactoylglutathione methylglyoxal-lyase (isomerizing) (EC 4.4.1.5), no gene assigned.

Subsystem: Pyruvate metabolism